Pathway: Cornified envelope formation - Kwoniella botswanensis
KEGG pathway kbo04382
Organism: Kwoniella botswanensis (Eukaryotes > Fungi > Basidiomycetes > Tremellomycetes)
Derived from the reference map by orthology, which does not show that the pathway is active here.
Only part of this genome's gene assignments is listed here.
Class: Organismal Systems > Development and regeneration

## Genes
- L199_000123 (90011110): serine/threonine-protein phosphatase 2A regulatory subunit A [K03456]
- L199_002205 (90013192): serine/threonine-protein phosphatase 2A regulatory subunit B [K04354]
- L199_006275 (90017259): serine/threonine-protein phosphatase 2A catalytic subunit [K04382; EC 3.1.3.16]
- L199_006860 (90017844): 3-dehydrosphinganine reductase [K04708; EC 1.1.1.102]
- L199_003031 (90014017): serine/threonine-protein phosphatase 2A regulatory subunit B' [K11584]
